Myo-inositol biosynthesis in Thermochaetoides thermophila DSM 1495

Class: Polyol metabolism. Proteins placed by automatic annotation (unreviewed entries).

Sub-pathway: myo-inositol from D-glucose 6-phosphate
Step 1 of 2: inositol-3-phosphate synthase (EC 5.5.1.4). Genes: CTHT_0052500 (G0SDP4)
  D-glucose 6-phosphate = 1D-myo-inositol 3-phosphate [RHEA:10716]
Step 2 of 2: inositol-phosphate phosphatase (EC 3.1.3.25). Genes: CTHT_0038440 (G0S8K8)
  a myo-inositol phosphate + H2O = myo-inositol + phosphate [RHEA:24056]
